Organism: Mesohalobacter halotolerans. Proteins placed by automatic annotation (unreviewed entries).

Member: UDP-3-O-(3-hydroxymyristoyl)glucosamine N-acyltransferase (EC 2.3.1.191). Genes: lpxD (FCN74_08240, A0A4U5TPT3)
  a UDP-3-O-[(3R)-3-hydroxyacyl]-alpha-D-glucosamine + a (3R)-hydroxyacyl-[ACP] = a UDP-2-N,3-O-bis[(3R)-3-hydroxyacyl]-alpha-D-glucosamine + holo-[ACP] + H(+) [RHEA:53836]

Pathway: LPS lipid A biosynthesis (bacterial outer membrane biogenesis) in Mesohalobacter halotolerans.
